Menaquinone biosynthesis in Amphritea balenae

Class: Quinol/quinone metabolism. Proteins placed by automatic annotation (unreviewed entries).

Sub-pathway: menaquinol from 1,4-dihydroxy-2-naphthoate
Step 2 of 2: demethylmenaquinone methyltransferase (EC 2.1.1.163); 2-methoxy-6-polyprenyl-1,4-benzoquinol methylase (EC 2.1.1.201). Genes: ubiE (EHS89_18670, A0A3P1SJN7)
  a 2-demethylmenaquinol + S-adenosyl-L-methionine = a menaquinol + S-adenosyl-L-homocysteine + H(+) [RHEA:42640]
  a 2-methoxy-6-(all-trans-polyprenyl)benzene-1,4-diol + S-adenosyl-L-methionine = a 5-methoxy-2-methyl-3-(all-trans-polyprenyl)benzene-1,4-diol + S-adenosyl-L-homocysteine + H(+) [RHEA:28286]
